# Apoptosis - multiple species - Hetaerina americana (American ruby spot damselfly)
KEGG pathway hamr04215
Organism: Hetaerina americana (American ruby spot damselfly) (Eukaryotes > Animals > Insects > other Insecta)
The steps and any description are KEGG's general ones. This genome's genes are matched to them by orthology.
Class: Cellular Processes > Cell growth and death

[Interactions and regulation (reference wiring, genes placed by orthology)]
  Fadd activates Dredd.
  Dredd activates 139689281 [CASP7] group (139689281 [CASP7], 139692478 [CASP7], 139693261 [CASP7], 139695472 [CASP7], 139700980 [CASP7]).
  HtrA2 inhibits Det/139690407 [BIRC2_3].
  Det/139690407 [BIRC2_3] inhibits 139689281 [CASP7] group.
  Septin4 inhibits Det/139690407 [BIRC2_3].
  139690413 [BIRC7_8]/139690440 [BIRC7_8]/139690459 [BIRC7_8] inhibits 139689281 [CASP7] group.
  139690413 [BIRC7_8]/139690440 [BIRC7_8]/139690459 [BIRC7_8] inhibits Dronc by ubiquitination.
  Dronc activates 139689281 [CASP7] group.

[Genes]
  Fadd (139701010): (RefSeq) FAS-associated death domain protein [K02373]
  Dredd (139693311): (RefSeq) caspase-8 [K04398; EC 3.4.22.61]
  139689281: caspase-1-like [K04397; EC 3.4.22.60]
  139692478: caspase-1-like [K04397; EC 3.4.22.60]
  139693261: caspase-3-like [K04397; EC 3.4.22.60]
  139695472: caspase-1-like [K04397; EC 3.4.22.60]
  139700980: caspase-1-like isoform X1 [K04397; EC 3.4.22.60]
  139685863: cytochrome c [K08738]
  139687883: cytochrome c-like [K08738]
  HtrA2 (139688230): (RefSeq) serine protease HTRA2, mitochondrial [K08669; EC 3.4.21.108]
  Septin4 (139694782): (RefSeq) septin-2 [K16943]
  139690407: death-associated inhibitor of apoptosis 2-like [K16060]
  Det (139690143): (RefSeq) baculoviral IAP repeat-containing protein 5 [K08731]
  bsk (139685765): (RefSeq) stress-activated protein kinase JNK isoform X1 [K04440; EC 2.7.11.24]
  Dronc (139686127): (RefSeq) caspase Dronc [K20009; EC 3.4.22.-]
  139698841: bcl-2-related ovarian killer protein-like [K20017]
  139690413: death-associated inhibitor of apoptosis 1-like isoform X1 [K16061]
  139690440: death-associated inhibitor of apoptosis 1-like isoform X1 [K16061]
  139690459: death-associated inhibitor of apoptosis 1-like [K16061]
  Atg6 (139692932): (RefSeq) beclin-1-like protein [K08334]
  Bruce (139699068): (RefSeq) dual E2 ubiquitin-conjugating enzyme/E3 ubiquitin-protein ligase BIRC6 [K10586; EC 2.3.2.23]
  139697517
